Chromatin organisation > nucleosome remodeling > SWR1 chromatin remodeling complex > SWR1/NuA4-complexes shared module > recruitment factor component SWC4
Panicum hallii, MapMan bin assignment (PLAZA 5.0)

Identifier: 12.4.4.7.3
Parent bin: Chromatin organisation > nucleosome remodeling > SWR1 chromatin remodeling complex > SWR1/NuA4-complexes shared module

Genes assigned to this bin (1):
- Pahal.3G197600
